DTMP biosynthesis via salvage pathway in Pontivivens insulae

Class: Pyrimidine metabolism. Proteins placed by automatic annotation (unreviewed entries).

Sub-pathway: dTMP from thymine
Step 1 of 2: thymidine phosphorylase (EC 2.4.2.4); pyrimidine-nucleoside phosphorylase (EC 2.4.2.2). Genes: deoA (POI8812_02675, A0A2R8ADP5)
  thymidine + phosphate = 2-deoxy-alpha-D-ribose 1-phosphate + thymine [RHEA:16037]
